MapMan bin: RNA biosynthesis > transcriptional regulation > transcriptional repression > transcriptional repressor (TIE/SPL)
Species: Oryza brachyantha
Database: MapMan bin assignment (PLAZA 5.0)
Identifier: 15.5.51.4
Parent bin: RNA biosynthesis > transcriptional regulation > transcriptional repression

Genes assigned to this bin (5):
LOC102704892, OB03G28560, LOC102712854, OB01G35520, OB01G18490
